Starch and sucrose metabolism in Chitinophaga pinensis DSM 2588
Subsystem of EMBL GEMs Chitinophaga pinensis DSM 2588, a genome-scale metabolic model of Chitinophaga pinensis DSM 2588. It holds 4 reactions and 4 genes.
The model file names no subsystems; reactions are grouped by the subsystem or pathway that their identifiers have in BiGG, VMH, KEGG or MetaCyc, so a group may be only a fragment of its pathway.

reaction | equation | compartment | EC | gene rule | PMID
BGLA: Beta-glucosidase | H2O + Cellobiose => 2 D-Glucose | cytosol | 3.2.1.74 | WP_012787998.1 | -
MALT: Alpha glucosidase | H2O + Maltose => 2 D-Glucose | cytosol | 3.2.1.20 | WP_012790234.1 | -
MPL: Maltose phosphorylase | Maltose + Phosphate => D-Glucose + Beta D Glucose 1 phosphate | cytosol | 2.4.1.8 | WP_012792687.1 | -
TREHe: Alpha,alpha-trehalase | H2O + Trehalose => 2 D-Glucose | extracellular space | 3.2.1.28 | WP_012792670.1 | -